# Peroxisome - Orrella dioscoreae
KEGG pathway odi04146
Organism: Orrella dioscoreae (Prokaryotes > Bacteria > Betaproteobacteria > Orrella)
Projected from a reference pathway through KEGG orthologs, so not all of it need apply to this organism.
Class: Cellular Processes > Transport and catabolism

Genes:
* ODI_R1136: isocitrate dehydrogenase [K00031; EC 1.1.1.42]
* ODI_R1143: isocitrate dehydrogenase [K00031; EC 1.1.1.42]
* ODI_R0011: hydroxymethylglutaryl-CoA lyase [K01640; EC 4.1.3.4]
* ODI_R0389: hydroxymethylglutaryl-CoA lyase [K01640; EC 4.1.3.4]
* ODI_R0440: hydroxymethylglutaryl-CoA lyase [K01640; EC 4.1.3.4]
* ODI_R3562: hydroxymethylglutaryl-CoA lyase [K01640; EC 4.1.3.4]
* ODI_R3635: hydroxymethylglutaryl-CoA lyase [K01640; EC 4.1.3.4]
* ODI_R0838: alpha-methylacyl-CoA racemase [K01796; EC 5.1.99.4]
* ODI_R0420: long-chain-fatty-acid---CoA ligase [K01897; EC 6.2.1.3]
* ODI_R0957: long-chain-fatty-acid---CoA ligase [K01897; EC 6.2.1.3]
* ODI_R0965: long-chain-fatty-acid---CoA ligase [K01897; EC 6.2.1.3]
* ODI_R1500: long-chain-fatty-acid---CoA ligase [K01897; EC 6.2.1.3]
* ODI_R3730: NAD+ diphosphatase [K03426; EC 3.6.1.22]
* ODI_R0014: catalase [K03781; EC 1.11.1.6]
* ODI_R3363: catalase [K03781; EC 1.11.1.6]
* ODI_R3792: superoxide dismutase, Fe-Mn family [K04564; EC 1.15.1.1]
* ODI_R3103: superoxide dismutase, Cu-Zn family [K04565; EC 1.15.1.1]
